Target: Cbr3
Organism: Mus musculus (translated from human by orthology)
Evidence: text mining, prediction, high-throughput screens or automatic expansion of pathway diagrams; not curated as such by hand
Identifier: Q8K354
Protein name: Carbonyl reductase [NADPH] 3

Text-mined or predicted regulation:
1. Transcription factors without a cited paper, each regulates transcription of Cbr3: Cebpa, Ctcf, E2f4, Egr1, Foxa1, Stat1, Tfap2c [PAZAR, DoRothEA confidence D]; E2f1, Esr1 [PAZAR, ReMap, DoRothEA confidence B]; Erg, Grhl2, Mnt, Snai2, Tcf4, Zeb1, Zfp217 [ReMap, DoRothEA confidence D]